# Inositol phosphate metabolism - Bacillus tequilensis
KEGG pathway bteq00562
Organism: Bacillus tequilensis (Prokaryotes > Bacteria > Bacilli > Bacillus)
Genes are placed on KEGG's reference pathway by orthology. The organism may not use every step.
Only part of this genome's gene assignments is listed here.
Class: Metabolism > Carbohydrate metabolism

Reactions
  1D-myo-Inositol 3-phosphate => myo-Inositol. 1D-myo-Inositol 3-phosphate + H2O <=> myo-Inositol + Orthophosphate (R01187, EC 3.1.3.25). Catalysed by myo-inositol-1(or 4)-monophosphatase: G4P54_07680.
  Inositol 1-phosphate => myo-Inositol. Inositol 1-phosphate + H2O <=> myo-Inositol + Orthophosphate (R01185, EC 3.1.3.25). Catalysed by myo-inositol-1(or 4)-monophosphatase: G4P54_07680.
  myo-Inositol <=> 2,4,6/3,5-Pentahydroxycyclohexanone. myo-Inositol + NAD+ <=> 2,4,6/3,5-Pentahydroxycyclohexanone + NADH + H+ (R01183, EC 1.1.1.18). Catalysed by myo-inositol 2-dehydrogenase / D-chiro-inositol 1-dehydrogenase: iolG (G4P54_14145).
  3-Oxopropanoate => Acetyl-CoA. 3-Oxopropanoate + CoA + NAD+ <=> Acetyl-CoA + CO2 + NADH + H+ (R00705, EC 1.2.1.18, 1.2.1.27). Catalysed by malonate-semialdehyde dehydrogenase (acetylating) / methylmalonate-semialdehyde dehydrogenase: G4P54_20375.
  3-Oxopropanoate => Acetyl-CoA. 3-Oxopropanoate + CoA + NADP+ <=> Acetyl-CoA + CO2 + NADPH + H+ (R00706, EC 1.2.1.18). Catalysed by malonate-semialdehyde dehydrogenase (acetylating) / methylmalonate-semialdehyde dehydrogenase: G4P54_20375.
  Glycerone phosphate => D-Glyceraldehyde 3-phosphate. D-Glyceraldehyde 3-phosphate <=> Glycerone phosphate (R01015, EC 5.3.1.1). Catalysed by triosephosphate isomerase (TIM): G4P54_17425.
  myo-Inositol 4-phosphate => myo-Inositol. myo-Inositol 4-phosphate + H2O <=> myo-Inositol + Orthophosphate (R01186, EC 3.1.3.25). Catalysed by myo-inositol-1(or 4)-monophosphatase: G4P54_07680.
  1D-chiro-Inositol <=> 1-Keto-D-chiro-inositol. 1D-chiro-Inositol + NAD+ <=> 1-Keto-D-chiro-inositol + NADH + H+ (R09951, EC 1.1.1.369). Catalysed by myo-inositol 2-dehydrogenase / D-chiro-inositol 1-dehydrogenase: iolG.
  scyllo-Inositol <=> 2,4,6/3,5-Pentahydroxycyclohexanone. scyllo-Inositol + NADP+ <=> 2,4,6/3,5-Pentahydroxycyclohexanone + NADPH + H+ (R09954, EC 1.1.1.371, 1.1.1.-). Catalysed by scyllo-inositol 2-dehydrogenase (NADP+): G4P54_17195; scyllo-inositol 2-dehydrogenase (NADP+): iolU (G4P54_15915).
